Organism: Limnovirga soli. Proteins placed by automatic annotation (unreviewed entries).

Sub-pathway: iminoaspartate from L-aspartate (oxidase route)
Step 1 of 1: L-aspartate oxidase (EC 1.4.3.16). Genes: nadB (GD597_12330, A0A8J8FI14)
  L-aspartate + O2 = iminosuccinate + H2O2 [RHEA:25876]

Sub-pathway: quinolinate from L-kynurenine
Step 2 of 3: kynureninase (EC 3.7.1.3). Genes: kynU (GD597_18325, A0A8J8FG51)
  3-hydroxy-L-kynurenine + H2O = 3-hydroxyanthranilate + L-alanine + H(+) [RHEA:25143]
  L-kynurenine + H2O = anthranilate + L-alanine + H(+) [RHEA:16813]

Sub-pathway: quinolinate from iminoaspartate
Step 1 of 1: quinolinate synthase (EC 2.5.1.72). Genes: nadA (GD597_08720, A0A8J8FEY1)
  iminosuccinate + dihydroxyacetone phosphate = quinolinate + phosphate + 2 H2O + H(+) [RHEA:25888]

Sub-pathway: nicotinate D-ribonucleotide from quinolinate
Step 1 of 1: nicotinate-nucleotide diphosphorylase (carboxylating) (EC 2.4.2.19). Genes: nadC (GD597_10565, A0A8J8FEA1)
  nicotinate beta-D-ribonucleotide + CO2 + diphosphate = quinolinate + 5-phospho-alpha-D-ribose 1-diphosphate + 2 H(+) [RHEA:12733]

Sub-pathway: deamido-NAD(+) from nicotinate D-ribonucleotide
Step 1 of 1: nicotinate-nucleotide adenylyltransferase (EC 2.7.7.18). Genes: nadD (GD597_08745, A0A8J8FCM4)
  nicotinate beta-D-ribonucleotide + ATP + H(+) = deamido-NAD(+) + diphosphate [RHEA:22860]

Sub-pathway: NAD(+) from deamido-NAD(+) (L-Gln route)
Step 1 of 1: NAD(+) synthase (glutamine-hydrolyzing) (EC 6.3.5.1). Genes: nadE (GD597_17375, A0A8J8JYF1)
  deamido-NAD(+) + L-glutamine + ATP + H2O = L-glutamate + AMP + diphosphate + NAD(+) + H(+) [RHEA:24384]

Pathway: NAD(+) biosynthesis (cofactor biosynthesis) in Limnovirga soli.
